Organism: Porphyromonas gulae. Proteins placed by automatic annotation (unreviewed entries).

Sub-pathway: formate from pyruvate
Step 1 of 1: formate C-acetyltransferase (EC 2.3.1.54). Genes: HR15_02845 (A0A0A2FJ87)
  formate + acetyl-CoA = pyruvate + CoA [RHEA:11844]

Pathway: pyruvate fermentation (fermentation) in Porphyromonas gulae.
